MapMan bin: DNA damage response > nonhomologous end-joining (NHEJ) repair > LIG4-XRCC4 ligase complex
Species: Digitaria exilis
Database: MapMan bin assignment (PLAZA 5.0)
Identifier: 14.4.3
Parent bin: DNA damage response > nonhomologous end-joining (NHEJ) repair
Child terms with annotated genes: DNA damage response > nonhomologous end-joining (NHEJ) repair > LIG4-XRCC4 ligase complex > DNA ligase component LIG4 (2); DNA damage response > nonhomologous end-joining (NHEJ) repair > LIG4-XRCC4 ligase complex > component XRCC4 (1)

DNA damage response > nonhomologous end-joining (NHEJ) repair > LIG4-XRCC4 ligase complex > DNA ligase component LIG4 (2):
Dexi7A01G0018150 Dexi7B01G0018800

DNA damage response > nonhomologous end-joining (NHEJ) repair > LIG4-XRCC4 ligase complex > component XRCC4 (1):
- Dexi9B01G0008980
